# Predicted complex ASL-COL3A1-KLF15
Organism: Homo sapiens
Complex Portal accession: CPX-23677

Components:
1. COL3A1 (Collagen alpha-1(III) chain, UniProt P02461)
2. ASL (Argininosuccinate lyase, UniProt P04424)
3. KLF15 (Krueppel-like factor 15, UniProt Q9UIH9)

hu.MAP: huMAP3_15229.1
Evidence: machine learning method evidence used in automatic assertion (ECO:0008004)